MapMan bin: Lipid metabolism > fatty acid biosynthesis > acetyl-CoA carboxylation > polymeric acetyl-CoA carboxylase complex > BC-BCCP-BADC subcomplex
Species: Solanum tuberosum
Database: MapMan bin assignment (PLAZA 5.0)
Identifier: 5.1.3.2.3
Parent bin: Lipid metabolism > fatty acid biosynthesis > acetyl-CoA carboxylation > polymeric acetyl-CoA carboxylase complex
Child terms with annotated genes: Lipid metabolism > fatty acid biosynthesis > acetyl-CoA carboxylation > polymeric acetyl-CoA carboxylase complex > BC-BCCP-BADC subcomplex > biotin carboxylase subunit (BC) (1); Lipid metabolism > fatty acid biosynthesis > acetyl-CoA carboxylation > polymeric acetyl-CoA carboxylase complex > BC-BCCP-BADC subcomplex > biotin carboxyl carrier subunit (BCCP) (2); Lipid metabolism > fatty acid biosynthesis > acetyl-CoA carboxylation > polymeric acetyl-CoA carboxylase complex > BC-BCCP-BADC subcomplex > regulatory subunit (BADC) (2)

Lipid metabolism > fatty acid biosynthesis > acetyl-CoA carboxylation > polymeric acetyl-CoA carboxylase complex > BC-BCCP-BADC subcomplex > biotin carboxylase subunit (BC) (1):
- LOC102580744 (biotin carboxylase 1, chloroplastic)

Lipid metabolism > fatty acid biosynthesis > acetyl-CoA carboxylation > polymeric acetyl-CoA carboxylase complex > BC-BCCP-BADC subcomplex > biotin carboxyl carrier subunit (BCCP) (2):
- LOC102579008 (biotin carboxyl carrier protein of acetyl-CoA carboxylase 1, chloroplastic-like)
- LOC102579411 (biotin carboxyl carrier protein of acetyl-CoA carboxylase, chloroplastic)

Lipid metabolism > fatty acid biosynthesis > acetyl-CoA carboxylation > polymeric acetyl-CoA carboxylase complex > BC-BCCP-BADC subcomplex > regulatory subunit (BADC) (2):
- LOC102606445 (biotin carboxyl carrier protein of acetyl-CoA carboxylase)
- LOC102593052 (biotin carboxyl carrier protein of acetyl-CoA carboxylase)
